# SapurV1A.0423s0030 targets

Organism: Salix purpurea
Source: PlantRegMap
Method: promoter scan with the factor's binding motif, no further support

Genes with the motif in their promoter (496):
SapurV1A.0001s0370, SapurV1A.0001s0660, SapurV1A.0001s1430, SapurV1A.0001s2230, SapurV1A.0002s0150, SapurV1A.0002s0240, SapurV1A.0002s0660, SapurV1A.0004s0420, SapurV1A.0006s0100, SapurV1A.0007s0010, SapurV1A.0007s0400, SapurV1A.0008s0750, SapurV1A.0009s0460, SapurV1A.0010s0170, SapurV1A.0010s0180, SapurV1A.0010s0190, SapurV1A.0010s1150, SapurV1A.0011s0590, SapurV1A.0012s0890, SapurV1A.0014s0830, SapurV1A.0014s0840, SapurV1A.0016s0490, SapurV1A.0016s0930, SapurV1A.0017s0150, SapurV1A.0018s0540,
SapurV1A.0019s0900, SapurV1A.0019s1070, SapurV1A.0020s0070, SapurV1A.0022s0160, SapurV1A.0022s0380, SapurV1A.0023s1050, SapurV1A.0024s0260, SapurV1A.0025s0120, SapurV1A.0025s0230, SapurV1A.0025s0540, SapurV1A.0026s0140, SapurV1A.0026s0320, SapurV1A.0027s0320, SapurV1A.0027s0610, SapurV1A.0028s0590, SapurV1A.0028s0640, SapurV1A.0029s0040, SapurV1A.0029s0170, SapurV1A.0029s0730, SapurV1A.0029s0780, SapurV1A.0029s0790, SapurV1A.0032s0130, SapurV1A.0032s0470, SapurV1A.0035s0040, SapurV1A.0035s0080,
SapurV1A.0035s0350, SapurV1A.0035s0360, SapurV1A.0035s0750, SapurV1A.0036s0330, SapurV1A.0036s0660, SapurV1A.0036s0850, SapurV1A.0037s0340, SapurV1A.0037s0500, SapurV1A.0038s0630, SapurV1A.0038s0780, SapurV1A.0038s0860, SapurV1A.0040s0570, SapurV1A.0041s0380, SapurV1A.0042s0440, SapurV1A.0045s0190, SapurV1A.0048s0320, SapurV1A.0052s0220, SapurV1A.0053s0140, SapurV1A.0053s0520, SapurV1A.0056s0200, SapurV1A.0057s0280, SapurV1A.0058s0520, SapurV1A.0064s0390, SapurV1A.0064s0400, SapurV1A.0065s0210,
SapurV1A.0066s0100, SapurV1A.0067s0010, SapurV1A.0069s0120, SapurV1A.0070s0360, SapurV1A.0071s0100, SapurV1A.0071s0110, SapurV1A.0072s0680, SapurV1A.0074s0170, SapurV1A.0076s0120, SapurV1A.0076s0180, SapurV1A.0081s0090, SapurV1A.0081s0510, SapurV1A.0082s0030, SapurV1A.0083s0020, SapurV1A.0083s0200, SapurV1A.0085s0010, SapurV1A.0086s0550, SapurV1A.0088s0300, SapurV1A.0088s0360, SapurV1A.0094s0620, SapurV1A.0095s0320, SapurV1A.0095s0350, SapurV1A.0095s0480, SapurV1A.0096s0100, SapurV1A.0096s0110,
SapurV1A.0096s0290, SapurV1A.0098s0020, SapurV1A.0099s0060, SapurV1A.0105s0050, SapurV1A.0107s0050, SapurV1A.0107s0260, SapurV1A.0108s0040, SapurV1A.0109s0010, SapurV1A.0114s0310, SapurV1A.0118s0280, SapurV1A.0119s0180, SapurV1A.0124s0060, SapurV1A.0128s0010, SapurV1A.0128s0420, SapurV1A.0129s0430, SapurV1A.0131s0240, SapurV1A.0132s0210, SapurV1A.0133s0110, SapurV1A.0133s0270, SapurV1A.0137s0280, SapurV1A.0142s0110, SapurV1A.0143s0070, SapurV1A.0146s0140, SapurV1A.0146s0220, SapurV1A.0147s0020,
SapurV1A.0147s0230, SapurV1A.0147s0380, SapurV1A.0148s0040, SapurV1A.0149s0070, SapurV1A.0149s0570, SapurV1A.0151s0080, SapurV1A.0153s0160, SapurV1A.0158s0080, SapurV1A.0162s0140, SapurV1A.0163s0010, SapurV1A.0163s0290, SapurV1A.0164s0250, SapurV1A.0169s0260, SapurV1A.0172s0380, SapurV1A.0173s0250, SapurV1A.0174s0160, SapurV1A.0176s0190, SapurV1A.0176s0200, SapurV1A.0176s0290, SapurV1A.0177s0160, SapurV1A.0180s0430, SapurV1A.0184s0210, SapurV1A.0185s0160, SapurV1A.0186s0030, SapurV1A.0186s0330,
SapurV1A.0186s0400, SapurV1A.0187s0060, SapurV1A.0187s0220, SapurV1A.0188s0050, SapurV1A.0191s0020, SapurV1A.0199s0330, SapurV1A.0201s0150, SapurV1A.0202s0100, SapurV1A.0202s0430, SapurV1A.0204s0180, SapurV1A.0205s0160, SapurV1A.0205s0190, SapurV1A.0211s0220, SapurV1A.0214s0290, SapurV1A.0215s0280, SapurV1A.0217s0080, SapurV1A.0219s0080, SapurV1A.0220s0030, SapurV1A.0221s0100, SapurV1A.0222s0310, SapurV1A.0228s0260, SapurV1A.0230s0190, SapurV1A.0233s0060, SapurV1A.0234s0060, SapurV1A.0234s0180,
SapurV1A.0234s0210, SapurV1A.0236s0040, SapurV1A.0236s0400, SapurV1A.0238s0150, SapurV1A.0239s0220, SapurV1A.0239s0330, SapurV1A.0240s0100, SapurV1A.0243s0140, SapurV1A.0244s0130, SapurV1A.0244s0200, SapurV1A.0247s0140, SapurV1A.0249s0040, SapurV1A.0249s0260, SapurV1A.0259s0040, SapurV1A.0259s0120, SapurV1A.0260s0310, SapurV1A.0262s0380, SapurV1A.0264s0410, SapurV1A.0268s0080, SapurV1A.0268s0200, SapurV1A.0269s0110, SapurV1A.0270s0250, SapurV1A.0271s0280, SapurV1A.0272s0250, SapurV1A.0273s0140,
SapurV1A.0274s0240, SapurV1A.0276s0040, SapurV1A.0279s0020, SapurV1A.0281s0180, SapurV1A.0281s0280, SapurV1A.0282s0180, SapurV1A.0283s0320, SapurV1A.0290s0230, SapurV1A.0294s0120, SapurV1A.0294s0380, SapurV1A.0301s0050, SapurV1A.0308s0100, SapurV1A.0312s0140, SapurV1A.0314s0240, SapurV1A.0314s0310, SapurV1A.0316s0160, SapurV1A.0321s0130, SapurV1A.0321s0370, SapurV1A.0322s0170, SapurV1A.0325s0260, SapurV1A.0326s0170, SapurV1A.0326s0240, SapurV1A.0326s0320, SapurV1A.0332s0100, SapurV1A.0332s0170,
SapurV1A.0335s0070, SapurV1A.0336s0030, SapurV1A.0337s0120, SapurV1A.0338s0090, SapurV1A.0342s0030, SapurV1A.0342s0160, SapurV1A.0343s0010, SapurV1A.0346s0130, SapurV1A.0357s0060, SapurV1A.0360s0140, SapurV1A.0362s0260, SapurV1A.0362s0330, SapurV1A.0369s0400, SapurV1A.0371s0150, SapurV1A.0375s0040, SapurV1A.0379s0360, SapurV1A.0380s0090, SapurV1A.0384s0190, SapurV1A.0386s0220, SapurV1A.0389s0180, SapurV1A.0389s0200, SapurV1A.0391s0270, SapurV1A.0392s0060, SapurV1A.0393s0250, SapurV1A.0394s0050,
SapurV1A.0394s0130, SapurV1A.0395s0130, SapurV1A.0396s0070, SapurV1A.0396s0080, SapurV1A.0396s0090, SapurV1A.0400s0190, SapurV1A.0402s0090, SapurV1A.0404s0160, SapurV1A.0417s0370, SapurV1A.0419s0220, SapurV1A.0419s0270, SapurV1A.0422s0030, SapurV1A.0430s0200, SapurV1A.0430s0210, SapurV1A.0431s0110, SapurV1A.0436s0060, SapurV1A.0439s0060, SapurV1A.0439s0070, SapurV1A.0449s0170, SapurV1A.0451s0280, SapurV1A.0452s0150, SapurV1A.0456s0180, SapurV1A.0465s0220, SapurV1A.0465s0320, SapurV1A.0472s0230,
SapurV1A.0476s0030, SapurV1A.0483s0090, SapurV1A.0484s0020, SapurV1A.0493s0090, SapurV1A.0495s0100, SapurV1A.0495s0140, SapurV1A.0495s0170, SapurV1A.0498s0280, SapurV1A.0504s0050, SapurV1A.0506s0060, SapurV1A.0506s0070, SapurV1A.0507s0010, SapurV1A.0511s0160, SapurV1A.0512s0050, SapurV1A.0518s0280, SapurV1A.0525s0180, SapurV1A.0543s0180, SapurV1A.0544s0200, SapurV1A.0548s0010, SapurV1A.0550s0280, SapurV1A.0557s0190, SapurV1A.0559s0070, SapurV1A.0569s0190, SapurV1A.0573s0050, SapurV1A.0592s0080,
SapurV1A.0601s0230, SapurV1A.0611s0170, SapurV1A.0629s0140, SapurV1A.0634s0030, SapurV1A.0636s0140, SapurV1A.0645s0120, SapurV1A.0657s0120, SapurV1A.0667s0190, SapurV1A.0667s0210, SapurV1A.0677s0030, SapurV1A.0680s0020, SapurV1A.0682s0110, SapurV1A.0685s0030, SapurV1A.0685s0160, SapurV1A.0685s0220, SapurV1A.0685s0250, SapurV1A.0686s0010, SapurV1A.0690s0150, SapurV1A.0696s0060, SapurV1A.0697s0040, SapurV1A.0704s0080, SapurV1A.0708s0100, SapurV1A.0715s0110, SapurV1A.0720s0170, SapurV1A.0722s0240,
SapurV1A.0729s0050, SapurV1A.0730s0020, SapurV1A.0732s0080, SapurV1A.0733s0010, SapurV1A.0739s0190, SapurV1A.0743s0070, SapurV1A.0750s0110, SapurV1A.0762s0090, SapurV1A.0769s0130, SapurV1A.0775s0010, SapurV1A.0775s0070, SapurV1A.0779s0140, SapurV1A.0785s0050, SapurV1A.0805s0020, SapurV1A.0805s0030, SapurV1A.0806s0040, SapurV1A.0806s0170, SapurV1A.0806s0180, SapurV1A.0827s0070, SapurV1A.0828s0070, SapurV1A.0835s0020, SapurV1A.0838s0020, SapurV1A.0838s0040, SapurV1A.0838s0070, SapurV1A.0839s0060,
SapurV1A.0841s0080, SapurV1A.0841s0090, SapurV1A.0857s0090, SapurV1A.0867s0120, SapurV1A.0882s0010, SapurV1A.0910s0180, SapurV1A.0915s0030, SapurV1A.0927s0070, SapurV1A.0927s0100, SapurV1A.0928s0050, SapurV1A.0931s0050, SapurV1A.0932s0090, SapurV1A.0933s0150, SapurV1A.0934s0050, SapurV1A.0949s0110, SapurV1A.0949s0120, SapurV1A.0968s0090, SapurV1A.0997s0050, SapurV1A.1000s0020, SapurV1A.1009s0040, SapurV1A.1018s0040, SapurV1A.1037s0030, SapurV1A.1053s0020, SapurV1A.1065s0020, SapurV1A.1069s0060,
SapurV1A.1086s0090, SapurV1A.1113s0010, SapurV1A.1114s0030, SapurV1A.1129s0070, SapurV1A.1130s0060, SapurV1A.1146s0050, SapurV1A.1158s0070, SapurV1A.1168s0080, SapurV1A.1176s0150, SapurV1A.1188s0070, SapurV1A.1188s0080, SapurV1A.1228s0010, SapurV1A.1235s0020, SapurV1A.1239s0040, SapurV1A.1243s0070, SapurV1A.1248s0030, SapurV1A.1254s0070, SapurV1A.1280s0010, SapurV1A.1284s0050, SapurV1A.1286s0030, SapurV1A.1293s0030, SapurV1A.1304s0050, SapurV1A.1327s0090, SapurV1A.1370s0010, SapurV1A.1381s0020,
SapurV1A.1389s0040, SapurV1A.1408s0050, SapurV1A.1408s0060, SapurV1A.1408s0070, SapurV1A.1408s0090, SapurV1A.1409s0010, SapurV1A.1420s0050, SapurV1A.1438s0030, SapurV1A.1473s0010, SapurV1A.1487s0060, SapurV1A.1493s0010, SapurV1A.1505s0030, SapurV1A.1505s0040, SapurV1A.1515s0020, SapurV1A.1547s0020, SapurV1A.1599s0010, SapurV1A.1610s0090, SapurV1A.1612s0010, SapurV1A.1620s0030, SapurV1A.1630s0040, SapurV1A.1631s0040, SapurV1A.1640s0020, SapurV1A.1667s0060, SapurV1A.1686s0020, SapurV1A.1726s0020,
SapurV1A.1729s0030, SapurV1A.1739s0070, SapurV1A.1741s0020, SapurV1A.1746s0020, SapurV1A.1747s0010, SapurV1A.1786s0050, SapurV1A.1788s0020, SapurV1A.1877s0050, SapurV1A.1884s0010, SapurV1A.1888s0030, SapurV1A.1900s0050, SapurV1A.1919s0010, SapurV1A.1921s0020, SapurV1A.1938s0010, SapurV1A.1950s0040, SapurV1A.1999s0010, SapurV1A.2003s0060, SapurV1A.2008s0030, SapurV1A.2032s0010, SapurV1A.2044s0020, SapurV1A.2075s0030, SapurV1A.2118s0020, SapurV1A.2188s0020, SapurV1A.2268s0010, SapurV1A.2298s0040,
SapurV1A.2319s0020, SapurV1A.2319s0030, SapurV1A.2398s0020, SapurV1A.2405s0020, SapurV1A.2405s0030, SapurV1A.2439s0030, SapurV1A.2483s0020, SapurV1A.2523s0010, SapurV1A.2625s0010, SapurV1A.2632s0010, SapurV1A.2698s0020, SapurV1A.2758s0020, SapurV1A.2866s0010, SapurV1A.2968s0020, SapurV1A.3063s0010, SapurV1A.3126s0010, SapurV1A.3131s0010, SapurV1A.3141s0010, SapurV1A.3143s0020, SapurV1A.3261s0010, SapurV1A.3269s0010, SapurV1A.3275s0010, SapurV1A.3321s0010, SapurV1A.3343s0010, SapurV1A.3362s0040,
SapurV1A.3488s0030, SapurV1A.3678s0010, SapurV1A.3947s0010, SapurV1A.3951s0020, SapurV1A.4013s0010, SapurV1A.4084s0010, SapurV1A.4099s0020, SapurV1A.4224s0010, SapurV1A.4308s0010, SapurV1A.4319s0010, SapurV1A.4345s0010, SapurV1A.4853s0010, SapurV1A.5263s0010, SapurV1A.5414s0010, SapurV1A.5857s0010, SapurV1A.5909s0010, SapurV1A.6135s0010, SapurV1A.6390s0010, SapurV1A.6795s0010, SapurV1A.6990s0010, SapurV1A.6991s0010
